Fatty acid biosynthesis in Mycolicibacterium tokaiense

Class: Lipid metabolism. Proteins placed by automatic annotation (unreviewed entries).

Other members. Genes: NCTC10821_00957 (A0A378TBC4), NCTC10821_02073 (A0A378TD43), acpP (NCTC10821_05328, A0A378TMA5), NCTC10821_05535 (A0A378TQ40)
